Organism: Cucumis sativus L.
Source: MapMan bin assignment (PLAZA 5.0)

Genes assigned to this bin (2):
- CsaV3_1G042350
- CsaV3_4G023750

MapMan bin: Lipid metabolism > fatty acid biosynthesis > plastidial fatty acid synthase (ptFAS) system > enoyl-ACP reductase (ER)
Identifier: 5.1.4.5
Parent bin: Lipid metabolism > fatty acid biosynthesis > plastidial fatty acid synthase (ptFAS) system
